Organism: Luteipulveratus mongoliensis. Proteins placed by automatic annotation (unreviewed entries).

Sub-pathway: 1,4-dihydroxy-2-naphthoate from chorismate
Step 2 of 7: 2-succinyl-5-enolpyruvyl-6-hydroxy-3-cyclohexene-1-carboxylic-acid synthase (EC 2.2.1.9). Genes: menD (VV02_22175, A0A0K1JMY2)
  isochorismate + 2-oxoglutarate + H(+) = 5-enolpyruvoyl-6-hydroxy-2-succinyl-cyclohex-3-ene-1-carboxylate + CO2 [RHEA:25593]
Step 4 of 7: o-succinylbenzoate synthase (EC 4.2.1.113). Genes: menC (VV02_22430, A0A0K1JN19)
  (1R,6R)-6-hydroxy-2-succinyl-cyclohexa-2,4-diene-1-carboxylate = 2-succinylbenzoate + H2O [RHEA:10196]
Step 6 of 7: 1,4-dihydroxy-2-naphthoyl-CoA synthase (EC 4.1.3.36). Genes: menB (VV02_22450, A0A0K1JMN5)
  2-succinylbenzoyl-CoA + H(+) = 1,4-dihydroxy-2-naphthoyl-CoA + H2O [RHEA:26562]

Pathway: 1,4-dihydroxy-2-naphthoate biosynthesis (quinol/quinone metabolism) in Luteipulveratus mongoliensis.
